Organism: Triticum dicoccoides
Source: MapMan bin assignment (PLAZA 5.0)

Genes assigned to this bin (2):
- LOC119267182 (cytochrome P450 90D2-like)
- LOC119275034 (cytochrome P450 90D2-like)

MapMan bin: Phytohormone action > brassinosteroid > biosynthesis > 3-epi-6-deoxocathasterone 23-monooxygenase
Identifier: 11.3.1.4
Parent bin: Phytohormone action > brassinosteroid > biosynthesis
